5-methoxycarbonylmethyl-2-thiouridine-tRNA biosynthesis in Megafenestra aurita

Class: tRNA modification. Proteins placed by automatic annotation (unreviewed entries).

Member: tRNA carboxymethyluridine synthase (EC 2.3.1.311). Genes: EOG090X02DF (A0A4Y7NI53)
  uridine(34) in tRNA + acetyl-CoA + S-adenosyl-L-methionine + H2O = 5-(carboxymethyl)uridine(34) in tRNA + 5'-deoxyadenosine + L-methionine + CoA + 2 H(+) [RHEA:61020]
